# Multi-process regulation > calcium-dependent signalling > SnRK2-interacting calcium sensor activities > SRC1-clade calcium sensor

Organism: Chara braunii
Source: MapMan bin assignment (PLAZA 5.0)

Genes assigned to this bin (3):
- CBR_g4493
- CBR_g4489
- CBR_g17696

Identifier: 27.7.3.3
Parent bin: Multi-process regulation > calcium-dependent signalling > SnRK2-interacting calcium sensor activities
